Styrene degradation - Pseudovibrio brasiliensis
KEGG pathway pbri00643
Organism: Pseudovibrio brasiliensis (Prokaryotes > Bacteria > Alphaproteobacteria > Pseudovibrio)
Genes are placed on KEGG's reference pathway by orthology. The organism may not use every step.
Only part of this genome's gene assignments is listed here.
Class: Metabolism > Xenobiotics biodegradation and metabolism

Reactions
  4-Maleylacetoacetate <=> 4-Fumarylacetoacetate (R03181, EC 5.2.1.2). Catalysed by maleylacetoacetate isomerase: maiA (KGB56_25470).
  Lactoyl-CoA => (S)-Lactate. Lactoyl-CoA + Acetate <=> (S)-Lactate + Acetyl-CoA (R05508, EC 2.8.3.1). Catalysed by propionate CoA-transferase: KGB56_23380.
